MapMan bin: Lipid metabolism > glycerolipid metabolism > phosphatidate biosynthesis > lyso-glycerophospholipid acyltransferase
Species: Beta vulgaris subsp. vulgaris
Database: MapMan bin assignment (MapMan store resource 534)
Identifier: 5.2.1.5
Parent bin: Lipid metabolism > glycerolipid metabolism > phosphatidate biosynthesis

Genes assigned to this bin (1):
- bv6_139560_cpeu
